Organism: Glycine soja
Source: PlantRegMap
Method: promoter motif matches that lie in conserved elements or pass the FunTFBS conservation filter

Targets with a functional binding site (FunTFBS) (22):
glysoja_002163, glysoja_002715, glysoja_004836, glysoja_007598, glysoja_011412, glysoja_015660, glysoja_019212, glysoja_019945, glysoja_022221, glysoja_022936, glysoja_028640, glysoja_030089, glysoja_032631, glysoja_035158, glysoja_035243, glysoja_036393, glysoja_038526, glysoja_040973, glysoja_042520, glysoja_046315, glysoja_046316, glysoja_048074

Targets with a motif in a conserved element (143):
glysoja_019304, glysoja_013293, glysoja_016311, glysoja_048884, glysoja_028094, glysoja_002775, glysoja_040158, glysoja_008623, glysoja_010949, glysoja_022694, glysoja_006116, glysoja_034380, glysoja_005839, glysoja_045850, glysoja_007864, glysoja_027365, glysoja_027618, glysoja_014471, glysoja_010430, glysoja_007963, glysoja_027014, glysoja_011011, glysoja_021901, glysoja_007129, glysoja_023179,
glysoja_020585, glysoja_038099, glysoja_002145, glysoja_026914, glysoja_017682, glysoja_006886, glysoja_036788, glysoja_001689, glysoja_008365, glysoja_010633, glysoja_031669, glysoja_041485, glysoja_036200, glysoja_017799, glysoja_035246, glysoja_046889, glysoja_014785, glysoja_027225, glysoja_038285, glysoja_008576, glysoja_042091, glysoja_046334, glysoja_035049, glysoja_002881, glysoja_031493,
glysoja_011110, glysoja_020318, glysoja_011862, glysoja_003595, glysoja_040896, glysoja_043837, glysoja_037820, glysoja_025137, glysoja_004253, glysoja_026020, glysoja_014146, glysoja_041969, glysoja_011861, glysoja_013401, glysoja_014782, glysoja_012840, glysoja_020845, glysoja_002328, glysoja_015653, glysoja_041678, glysoja_005542, glysoja_018599, glysoja_019944, glysoja_009150, glysoja_048639,
glysoja_046429, glysoja_031406, glysoja_047197, glysoja_035686, glysoja_021529, glysoja_013147, glysoja_002293, glysoja_017123, glysoja_003283, glysoja_044401, glysoja_050059, glysoja_000578, glysoja_028686, glysoja_044414, glysoja_048330, glysoja_010950, glysoja_010618, glysoja_002827, glysoja_020068, glysoja_011946, glysoja_047469, glysoja_046386, glysoja_040873, glysoja_013028, glysoja_021902,
glysoja_034245, glysoja_006239, glysoja_034744, glysoja_009125, glysoja_034851, glysoja_010566, glysoja_030879, glysoja_018892, glysoja_000635, glysoja_016259, glysoja_017316, glysoja_022014, glysoja_049865, glysoja_019848, glysoja_002600, glysoja_038638, glysoja_029694, glysoja_020579, glysoja_004948, glysoja_004004, glysoja_046435, glysoja_043093, glysoja_000093, glysoja_028973, glysoja_038721,
glysoja_037286, glysoja_032746, glysoja_050088, glysoja_017332, glysoja_007480, glysoja_016441, glysoja_025373, glysoja_010632, glysoja_023069, glysoja_008366, glysoja_030551, glysoja_044560, glysoja_010198, glysoja_015763, glysoja_042216, glysoja_022778, glysoja_022467, glysoja_006059

Regulon: glysoja_014245 targets
